Gut microbiome atlas model msp_1437: Butanoate metabolism
Organism: unclassified Lachnoclostridium (metagenomic species pangenome msp_1437)
8 reactions.
The model file names no subsystems; reactions are grouped by the subsystem or pathway that their identifiers have in BiGG, VMH, KEGG or MetaCyc, so a group may be only a fragment of its pathway.

- NAD + CoA + Butanal -> NADH + H+ + Butyryl-CoA in the cytosol. butyraldehyde:NAD+ oxidoreductase (CoA-acetylating) (EC 1.2.1.10, 1.2.1.57), no gene assigned.
- NADH + H+ + 4-Oxobutanoate -> NAD + 4-Hydroxybutanoate in the cytosol. 4-Hydroxybutanoate:NAD+ oxidoreductase (EC 1.1.1.61), no gene assigned.
- Acetyl-CoA + 4-Hydroxybutanoate <-> Acetate + 4-Hydroxybutyryl-CoA in the cytosol. acetyl-CoA: 4-hydroxybutanoate CoA transferase (EC 2.8.3.-), no gene assigned.
- 4-Hydroxybutyryl-CoA <-> H2O + 3-Butenoyl-CoA in the cytosol. 4-hydroxybutyryl-CoA dehydratase (EC 4.2.1.120), no gene assigned.
- 3-Butenoyl-CoA <-> Crotonyl-CoA in the cytosol. Vinylacetyl-CoA delta3-delta2-isomerase (EC 5.3.3.3), no gene assigned.
- NADH + H+ + Butanal -> NAD + n-Butanol in the cytosol. rxn02527 (EC 1.1.1.-), no gene assigned.
- NADPH + H+ + Butanal <-> NADP + n-Butanol in the cytosol. rxn02528 (EC 1.1.1.-), no gene assigned.
- H2O + NAD + 3-Butyn-1-al -> NADH + 2 H+ + 3-Butynoate in the cytosol. 3-Butyn-1-al:NAD+ oxidoreductase (EC 1.2.1.3), no gene assigned.